Gut microbiome atlas model msp_1484: Limonene and pinene degradation
Organism: unclassified Clostridiales 6 (metagenomic species pangenome msp_1484)
4 reactions.
The model file names no subsystems; reactions are grouped by the subsystem or pathway that their identifiers have in BiGG, VMH, KEGG or MetaCyc, so a group may be only a fragment of its pathway.

- H2O + NAD + Perillaldehyde → NADH + 2 H+ + Perillic acid in the cytosol. Aldehyde:NAD+ oxidoreductase (EC 1.2.1.3), no gene assigned.
- H2O + cis-2-Methyl-5-isopropylhexa-2,5-dienoyl-CoA ⇌ 3-Hydroxy-2,6-dimethyl-5-methylene-heptanoyl-CoA in the cytosol. cis-2-Methyl-5-isopropylhexa-2,5-dienoyl-CoA hydro-lyase (EC 4.2.1.17), no gene assigned.
- H2O + trans-2-Methyl-5-isopropylhexa-2,5-dienoyl-CoA ⇌ 3-Hydroxy-2,6-dimethyl-5-methylene-heptanoyl-CoA in the cytosol. trans-2-Methyl-5-isopropylhexa-2,5-dienoyl-CoA hydro-lyase (EC 4.2.1.17), no gene assigned.
- H2O + (4S,7R)-4-Isopropenyl-7-methyl-2-oxo-oxepanone → (3S)-6-Hydroxy-3-isopropenyl-heptanoate in the cytosol. 4-isopropenyl-7-methyloxepan-2-one lactonohydrolase (EC 3.1.1.83), no gene assigned.